A6JZG3
Organism: Rattus norvegicus (translated from human by orthology)
Evidence: text mining, prediction, high-throughput screens or automatic expansion of pathway diagrams; not curated as such by hand
Identifier: A6JZG3

Text-mined or predicted regulation:
1. E2f4 regulates transcription of A6JZG3 [HTRIdb, PAZAR, DoRothEA confidence D; PMID 17531812]
2. Sp1 (Transcription factor Sp1) induces transcription of A6JZG3 [ExTRI; PMID 12697334]
3. Tal1 regulates transcription of A6JZG3 [PAZAR, DoRothEA confidence D; PMID 21795385]
4. Transcription factors without a cited paper, each regulates transcription of A6JZG3: A0A8I5ZMQ8, Egr1, Esr1, Ets1, Fos, Foxa1, Foxp1, Gata2, Gata3, Hnf4a, Mitf, Tfap2c, Zfp263 [PAZAR, DoRothEA confidence D]; A6JL80, Fli1, Nfe2l1, Nr4a1, Pax8 [ReMap, DoRothEA confidence D]; A6KC47 [ARACNe-GTEx, PAZAR, DoRothEA confidence D]